Organism: Heyndrickxia coagulans DSM 1 ATCC 7050, genome GCF_000832905.1 (Bacilli); 4 of 8 orthologous groups of one pathway present.

- UbiE, Ubiquinone/menaquinone biosynthesis C-methylase UbiE/MenG (COG2226): BF29_RS03070 (WP_029141520.1, 234 aa), BF29_RS04360 (WP_029142919.1, 191 aa), BF29_RS13990 (WP_234969613.1, 143 aa), BF29_RS15165 (WP_029142549.1, 258 aa)
- CypX, Cytochrome P450 (COG2124; EC 1.14.14.46): BF29_RS07520 (WP_029713770.1, 145 aa)
- BioB, Biotin synthase (COG0502; EC 2.8.1.6): BF29_RS06650 (WP_029142151.1, 338 aa)
- BirA2, Biotin-protein ligase (COG0340; EC 6.3.4.15): BF29_RS02940 (WP_029141507.1, 325 aa)
Not found in this genome: BioW (COG1424), BioF (COG0156), BioA (COG0161), BioD (COG0132)

Pathway or system: Biotin biosynthesis.
